Regulon: Zpz_sc02100.1.g00110.1.am.mk targets
Species: Zoysia pacifica
Database: PlantRegMap

Genes with the motif in their promoter (405):
Zpz_sc00002.1.g01090.1.am.mk Zpz_sc00003.1.g00830.1.sm.mk Zpz_sc00006.1.g00450.1.sm.mkhc Zpz_sc00007.1.g01050.1.am.mk Zpz_sc00007.1.g01060.1.sm.mkhc Zpz_sc00008.1.g01460.1.sm.mk Zpz_sc00011.1.g00230.1.am.mk Zpz_sc00015.1.g00490.1.sm.mkhc Zpz_sc00016.1.g00700.1.am.mk Zpz_sc00017.1.g01260.1.am.mk Zpz_sc00018.1.g00550.1.am.mk Zpz_sc00021.1.g00590.1.am.mk Zpz_sc00026.1.g00740.1.am.mk Zpz_sc00026.1.g01040.1.sm.mk Zpz_sc00026.1.g01140.1.sm.mk Zpz_sc00028.1.g00190.1.am.mk Zpz_sc00031.1.g00320.1.sm.mk Zpz_sc00032.1.g00200.1.am.mk Zpz_sc00032.1.g00770.1.am.mk Zpz_sc00034.1.g00220.1.sm.mkhc Zpz_sc00034.1.g00400.1.sm.mkhc Zpz_sc00036.1.g00090.1.am.mk Zpz_sc00046.1.g00830.1.am.mk Zpz_sc00050.1.g00330.1.am.mk Zpz_sc00050.1.g00340.1.am.mk
Zpz_sc00058.1.g00290.1.sm.mk Zpz_sc00058.1.g00300.1.sm.mk Zpz_sc00058.1.g00600.1.am.mk Zpz_sc00061.1.g00360.1.sm.mk Zpz_sc00064.1.g00450.1.am.mk Zpz_sc00067.1.g00030.1.sm.mk Zpz_sc00067.1.g00110.1.am.mk Zpz_sc00069.1.g00440.1.am.mk Zpz_sc00069.1.g00590.1.sm.mk Zpz_sc00069.1.g00670.1.am.mkhc Zpz_sc00070.1.g00140.1.am.mk Zpz_sc00071.1.g00060.1.sm.mk Zpz_sc00072.1.g00300.1.am.mk Zpz_sc00072.1.g00310.1.am.mk Zpz_sc00075.1.g00210.1.am.mk Zpz_sc00095.1.g00230.1.am.mk Zpz_sc00096.1.g00180.1.sm.mk Zpz_sc00096.1.g00190.1.sm.mk Zpz_sc00096.1.g00460.1.am.mk Zpz_sc00100.1.g00110.1.sm.mk Zpz_sc00101.1.g00190.1.sm.mk Zpz_sc00104.1.g00130.1.sm.mk Zpz_sc00104.1.g00390.1.am.mk Zpz_sc00104.1.g00420.1.am.mk Zpz_sc00113.1.g00150.1.es.mkhc
Zpz_sc00115.1.g00510.1.es.mkhc Zpz_sc00117.1.g00320.1.am.mk Zpz_sc00117.1.g00330.1.am.mk Zpz_sc00119.1.g00110.1.sm.mkhc Zpz_sc00121.1.g00460.1.am.mk Zpz_sc00124.1.g00030.1.sm.mkhc Zpz_sc00141.1.g00010.1.am.mk Zpz_sc00141.1.g00150.1.sm.mkhc Zpz_sc00143.1.g00010.1.am.mk Zpz_sc00156.1.g00100.1.sm.mk Zpz_sc00161.1.g00090.1.sm.mk Zpz_sc00161.1.g00300.1.sm.mkhc Zpz_sc00164.1.g00170.1.sm.mk Zpz_sc00168.1.g00300.1.sm.mkhc Zpz_sc00169.1.g00540.1.am.mkhc Zpz_sc00171.1.g00330.1.am.mkhc Zpz_sc00171.1.g00600.1.sm.mkhc Zpz_sc00175.1.g00400.1.sm.mk Zpz_sc00175.1.g00640.1.am.mk Zpz_sc00175.1.g00650.1.sm.mk Zpz_sc00181.1.g00330.1.sm.mkhc Zpz_sc00183.1.g00090.1.sm.mk Zpz_sc00188.1.g00100.1.am.mk Zpz_sc00194.1.g00100.1.sm.mkhc Zpz_sc00194.1.g00110.1.am.mk
Zpz_sc00195.1.g00230.1.am.mk Zpz_sc00205.1.g00020.1.sm.mk Zpz_sc00210.1.g00250.1.sm.mk Zpz_sc00213.1.g00340.1.sm.mk Zpz_sc00217.1.g00180.1.sm.mk Zpz_sc00224.1.g00020.1.am.mk Zpz_sc00224.1.g00030.1.sm.mkhc Zpz_sc00226.1.g00030.1.am.mk Zpz_sc00230.1.g00190.1.am.mk Zpz_sc00232.1.g00330.1.am.mk Zpz_sc00232.1.g00340.1.sm.mk Zpz_sc00257.1.g00530.1.am.mk Zpz_sc00261.1.g00140.1.am.mk Zpz_sc00265.1.g00080.1.am.mk Zpz_sc00276.1.g00260.1.am.mkhc Zpz_sc00278.1.g00160.1.am.mk Zpz_sc00279.1.g00400.1.am.mk Zpz_sc00279.1.g00410.1.am.mk Zpz_sc00283.1.g00090.1.am.mk Zpz_sc00288.1.g00170.1.sm.mk Zpz_sc00291.1.g00220.1.sm.mk Zpz_sc00295.1.g00160.1.sm.mk Zpz_sc00304.1.g00330.1.am.mk Zpz_sc00304.1.g00340.1.am.mk Zpz_sc00304.1.g00430.1.sm.mkhc
Zpz_sc00306.1.g00120.1.am.mk Zpz_sc00316.1.g00470.1.sm.mk Zpz_sc00348.1.g00110.1.sm.mk Zpz_sc00360.1.g00140.1.sm.mk Zpz_sc00367.1.g00050.1.sm.mk Zpz_sc00371.1.g00210.1.sm.mkhc Zpz_sc00372.1.g00020.1.am.mkhc Zpz_sc00373.1.g00010.1.sm.mk Zpz_sc00381.1.g00340.1.am.mk Zpz_sc00393.1.g00030.1.am.mk Zpz_sc00393.1.g00350.1.am.mk Zpz_sc00395.1.g00340.1.am.mk Zpz_sc00399.1.g00130.1.am.mk Zpz_sc00399.1.g00190.1.am.mk Zpz_sc00407.1.g00070.1.am.mk Zpz_sc00408.1.g00080.1.am.mk Zpz_sc00408.1.g00170.1.am.mk Zpz_sc00414.1.g00250.1.sm.mk Zpz_sc00418.1.g00050.1.am.mk Zpz_sc00427.1.g00080.1.sm.mk Zpz_sc00429.1.g00180.1.am.mk Zpz_sc00429.1.g00190.1.sm.mk Zpz_sc00435.1.g00510.1.am.mk Zpz_sc00437.1.g00190.1.am.mk Zpz_sc00438.1.g00030.1.sm.mk
Zpz_sc00450.1.g00050.1.sm.mk Zpz_sc00453.1.g00250.1.am.mk Zpz_sc00463.1.g00190.1.am.mk Zpz_sc00464.1.g00200.1.am.mk Zpz_sc00476.1.g00180.1.sm.mkhc Zpz_sc00483.1.g00170.1.am.mkhc Zpz_sc00484.1.g00070.1.sm.mk Zpz_sc00485.1.g00230.1.es.mkhc Zpz_sc00486.1.g00040.1.sm.mk Zpz_sc00491.1.g00050.1.sm.mkhc Zpz_sc00497.1.g00180.1.sm.mkhc Zpz_sc00505.1.g00210.1.am.mk Zpz_sc00509.1.g00240.1.am.mkhc Zpz_sc00509.1.g00280.1.sm.mkhc Zpz_sc00514.1.g00010.1.am.mk Zpz_sc00518.1.g00270.1.am.mk Zpz_sc00522.1.g00040.1.sm.mk Zpz_sc00527.1.g00170.1.sm.mkhc Zpz_sc00529.1.g00300.1.sm.mk Zpz_sc00529.1.g00330.1.am.mk Zpz_sc00530.1.g00170.1.am.mk Zpz_sc00535.1.g00400.1.sm.mkhc Zpz_sc00549.1.g00080.1.am.mk Zpz_sc00554.1.g00330.1.sm.mkhc Zpz_sc00556.1.g00100.1.am.mk
Zpz_sc00560.1.g00260.1.sm.mk Zpz_sc00562.1.g00030.1.sm.mk Zpz_sc00586.1.g00180.1.sm.mkhc Zpz_sc00589.1.g00180.1.sm.mk Zpz_sc00592.1.g00060.1.sm.mk Zpz_sc00604.1.g00100.1.am.mk Zpz_sc00605.1.g00080.1.am.mk Zpz_sc00607.1.g00110.1.am.mk Zpz_sc00613.1.g00050.1.sm.mk Zpz_sc00622.1.g00170.1.sm.mkhc Zpz_sc00643.1.g00030.1.am.mk Zpz_sc00644.1.g00130.1.am.mkhc Zpz_sc00650.1.g00020.1.am.mk Zpz_sc00652.1.g00110.1.am.mkhc Zpz_sc00657.1.g00250.1.es.mkhc Zpz_sc00657.1.g00310.1.am.mk Zpz_sc00663.1.g00240.1.sm.mkhc Zpz_sc00665.1.g00240.1.am.mk Zpz_sc00669.1.g00040.1.am.mk Zpz_sc00673.1.g00150.1.sm.mkhc Zpz_sc00678.1.g00020.1.sm.mk Zpz_sc00695.1.g00210.1.am.mkhc Zpz_sc00717.1.g00060.1.sm.mkhc Zpz_sc00725.1.g00250.1.sm.mkhc Zpz_sc00745.1.g00210.1.am.mk
Zpz_sc00748.1.g00100.1.am.mk Zpz_sc00762.1.g00050.1.am.mk Zpz_sc00765.1.g00130.1.am.mk Zpz_sc00772.1.g00160.1.sm.mkhc Zpz_sc00781.1.g00140.1.am.mk Zpz_sc00791.1.g00040.1.es.mkhc Zpz_sc00799.1.g00020.1.sm.mk Zpz_sc00812.1.g00210.1.am.mk Zpz_sc00835.1.g00180.1.am.mk Zpz_sc00836.1.g00020.1.am.mk Zpz_sc00839.1.g00130.1.sm.mkhc Zpz_sc00851.1.g00280.1.sm.mkhc Zpz_sc00877.1.g00050.1.am.mk Zpz_sc00886.1.g00130.1.am.mk Zpz_sc00890.1.g00160.1.am.mk Zpz_sc00894.1.g00040.1.am.mk Zpz_sc00903.1.g00210.1.sm.mk Zpz_sc00907.1.g00230.1.sm.mk Zpz_sc00907.1.g00240.1.am.mk Zpz_sc00918.1.g00260.1.sm.mk Zpz_sc00921.1.g00050.1.am.mk Zpz_sc00921.1.g00090.1.sm.mk Zpz_sc00927.1.g00270.1.am.mk Zpz_sc00943.1.g00120.1.am.mk Zpz_sc00945.1.g00110.1.sm.mkhc
Zpz_sc00981.1.g00020.1.am.mk Zpz_sc00995.1.g00070.1.sm.mkhc Zpz_sc00998.1.g00210.1.am.mk Zpz_sc01017.1.g00060.1.sm.mkhc Zpz_sc01020.1.g00020.1.sm.mk Zpz_sc01020.1.g00030.1.am.mkhc Zpz_sc01037.1.g00010.1.sm.mk Zpz_sc01043.1.g00090.1.sm.mk Zpz_sc01046.1.g00120.1.sm.mkhc Zpz_sc01056.1.g00160.1.sm.mkhc Zpz_sc01092.1.g00060.1.am.mkhc Zpz_sc01092.1.g00140.1.sm.mkhc Zpz_sc01103.1.g00150.1.am.mk Zpz_sc01113.1.g00070.1.sm.mkhc Zpz_sc01116.1.g00070.1.sm.mk Zpz_sc01126.1.g00010.1.am.mk Zpz_sc01126.1.g00230.1.am.mk Zpz_sc01131.1.g00200.1.am.mk Zpz_sc01133.1.g00130.1.am.mk Zpz_sc01133.1.g00140.1.sm.mk Zpz_sc01135.1.g00010.1.sm.mkhc Zpz_sc01143.1.g00040.1.sm.mk Zpz_sc01168.1.g00050.1.am.mk Zpz_sc01199.1.g00020.1.am.mk Zpz_sc01199.1.g00030.1.am.mk
Zpz_sc01207.1.g00190.1.am.mk Zpz_sc01211.1.g00210.1.sm.mk Zpz_sc01218.1.g00300.1.am.mk Zpz_sc01226.1.g00140.1.sm.mk Zpz_sc01228.1.g00150.1.am.mk Zpz_sc01229.1.g00170.1.sm.mkhc Zpz_sc01230.1.g00130.1.sm.mk Zpz_sc01251.1.g00090.1.am.mk Zpz_sc01253.1.g00090.1.sm.mk Zpz_sc01253.1.g00110.1.sm.mkhc Zpz_sc01257.1.g00200.1.sm.mkhc Zpz_sc01262.1.g00070.1.am.mk Zpz_sc01266.1.g00270.1.sm.mkhc Zpz_sc01278.1.g00010.1.am.mkhc Zpz_sc01297.1.g00160.1.am.mk Zpz_sc01303.1.g00040.1.am.mkhc Zpz_sc01314.1.g00070.1.am.mk Zpz_sc01393.1.g00080.1.sm.mkhc Zpz_sc01411.1.g00220.1.am.mk Zpz_sc01425.1.g00230.1.sm.mkhc Zpz_sc01443.1.g00090.1.am.mk Zpz_sc01469.1.g00040.1.am.mk Zpz_sc01479.1.g00080.1.am.mk Zpz_sc01485.1.g00020.1.am.mk Zpz_sc01485.1.g00030.1.am.mk
Zpz_sc01485.1.g00120.1.am.mk Zpz_sc01486.1.g00020.1.sm.mkhc Zpz_sc01486.1.g00060.1.am.mk Zpz_sc01500.1.g00090.1.sm.mk Zpz_sc01501.1.g00040.1.am.mk Zpz_sc01532.1.g00070.1.am.mk Zpz_sc01573.1.g00060.1.am.mk Zpz_sc01605.1.g00050.1.sm.mk Zpz_sc01614.1.g00140.1.am.mk Zpz_sc01620.1.g00020.1.sm.mkhc Zpz_sc01621.1.g00020.1.sm.mk Zpz_sc01623.1.g00080.1.am.mkhc Zpz_sc01644.1.g00040.1.am.mk Zpz_sc01644.1.g00100.1.am.mk Zpz_sc01644.1.g00110.1.am.mk Zpz_sc01663.1.g00040.1.am.mkhc Zpz_sc01680.1.g00190.1.am.mk Zpz_sc01682.1.g00010.1.sm.mkhc Zpz_sc01707.1.g00230.1.sm.mk Zpz_sc01722.1.g00100.1.am.mk Zpz_sc01753.1.g00070.1.sm.mk Zpz_sc01756.1.g00050.1.am.mk Zpz_sc01758.1.g00040.1.am.mk Zpz_sc01770.1.g00110.1.sm.mkhc Zpz_sc01774.1.g00030.1.sm.mk
Zpz_sc01777.1.g00020.1.am.mk Zpz_sc01784.1.g00070.1.sm.mk Zpz_sc01803.1.g00170.1.am.mk Zpz_sc01840.1.g00020.1.am.mk Zpz_sc01842.1.g00030.1.sm.mk Zpz_sc01843.1.g00020.1.am.mk Zpz_sc01845.1.g00030.1.am.mk Zpz_sc01888.1.g00110.1.am.mk Zpz_sc01893.1.g00160.1.am.mk Zpz_sc01929.1.g00030.1.am.mk Zpz_sc01934.1.g00060.1.sm.mk Zpz_sc01936.1.g00010.1.am.mk Zpz_sc01937.1.g00060.1.sm.mk Zpz_sc01947.1.g00030.1.am.mkhc Zpz_sc01955.1.g00080.1.am.mk Zpz_sc01960.1.g00050.1.sm.mk Zpz_sc01972.1.g00070.1.am.mk Zpz_sc01973.1.g00090.1.am.mk Zpz_sc01976.1.g00060.1.sm.mkhc Zpz_sc01976.1.g00070.1.sm.mk Zpz_sc02001.1.g00040.1.am.mkhc Zpz_sc02010.1.g00010.1.am.mk Zpz_sc02021.1.g00030.1.sm.mk Zpz_sc02051.1.g00070.1.sm.mk Zpz_sc02053.1.g00050.1.sm.mk
Zpz_sc02083.1.g00020.1.sm.mkhc Zpz_sc02112.1.g00090.1.am.mk Zpz_sc02151.1.g00020.1.am.mk Zpz_sc02162.1.g00010.1.sm.mk Zpz_sc02185.1.g00070.1.sm.mk Zpz_sc02214.1.g00050.1.sm.mk Zpz_sc02227.1.g00070.1.am.mk Zpz_sc02250.1.g00010.1.sm.mkhc Zpz_sc02260.1.g00010.1.sm.mkhc Zpz_sc02273.1.g00060.1.am.mk Zpz_sc02298.1.g00080.1.am.mk Zpz_sc02309.1.g00060.1.am.mk Zpz_sc02309.1.g00090.1.sm.mk Zpz_sc02309.1.g00100.1.am.mk Zpz_sc02323.1.g00050.1.am.mk Zpz_sc02363.1.g00060.1.sm.mkhc Zpz_sc02400.1.g00100.1.sm.mk Zpz_sc02430.1.g00100.1.am.mk Zpz_sc02440.1.g00010.1.sm.mk Zpz_sc02444.1.g00020.1.sm.mkhc Zpz_sc02449.1.g00010.1.am.mk Zpz_sc02491.1.g00090.1.sm.mk Zpz_sc02528.1.g00010.1.am.mk Zpz_sc02547.1.g00010.1.am.mk Zpz_sc02553.1.g00070.1.am.mk
Zpz_sc02586.1.g00030.1.am.mk Zpz_sc02610.1.g00040.1.am.mk Zpz_sc02629.1.g00050.1.sm.mk Zpz_sc02665.1.g00080.1.am.mk Zpz_sc02725.1.g00110.1.sm.mkhc Zpz_sc02743.1.g00040.1.sm.mkhc Zpz_sc02745.1.g00020.1.sm.mk Zpz_sc02767.1.g00020.1.sm.mkhc Zpz_sc02774.1.g00030.1.am.mk Zpz_sc02784.1.g00010.1.am.mk Zpz_sc02823.1.g00020.1.sm.mk Zpz_sc02830.1.g00050.1.am.mk Zpz_sc02911.1.g00060.1.sm.mk Zpz_sc02966.1.g00040.1.am.mk Zpz_sc02982.1.g00020.1.sm.mkhc Zpz_sc03001.1.g00030.1.sm.mk Zpz_sc03062.1.g00010.1.am.mk Zpz_sc03136.1.g00040.1.sm.mk Zpz_sc03138.1.g00020.1.sm.mk Zpz_sc03138.1.g00070.1.am.mkhc Zpz_sc03139.1.g00010.1.sm.mk Zpz_sc03175.1.g00080.1.am.mk Zpz_sc03178.1.g00030.1.am.mkhc Zpz_sc03233.1.g00010.1.am.mk Zpz_sc03250.1.g00010.1.sm.mk
Zpz_sc03259.1.g00080.1.sm.mkhc Zpz_sc03272.1.g00050.1.sm.mk Zpz_sc03292.1.g00030.1.es.mkhc Zpz_sc03321.1.g00010.1.sm.mk Zpz_sc03363.1.g00040.1.am.mk Zpz_sc03363.1.g00050.1.sm.mk Zpz_sc03368.1.g00040.1.sm.mkhc Zpz_sc03447.1.g00030.1.am.mk Zpz_sc03471.1.g00070.1.am.mk Zpz_sc03500.1.g00030.1.sm.mkhc Zpz_sc03501.1.g00010.1.am.mk Zpz_sc03527.1.g00010.1.am.mk Zpz_sc03560.1.g00020.1.am.mk Zpz_sc03573.1.g00020.1.am.mk Zpz_sc03577.1.g00060.1.am.mk Zpz_sc03579.1.g00010.1.am.mk Zpz_sc03580.1.g00060.1.es.mkhc Zpz_sc03595.1.g00020.1.am.mk Zpz_sc03658.1.g00020.1.am.mk Zpz_sc03678.1.g00060.1.am.mk Zpz_sc03777.1.g00060.1.am.mk Zpz_sc03780.1.g00050.1.am.mk Zpz_sc03800.1.g00010.1.sm.mk Zpz_sc03806.1.g00010.1.am.mk Zpz_sc03810.1.g00020.1.sm.mkhc
Zpz_sc04016.1.g00030.1.sm.mkhc Zpz_sc04056.1.g00010.1.am.mk Zpz_sc04088.1.g00060.1.sm.mk Zpz_sc04182.1.g00010.1.am.mk Zpz_sc04462.1.g00030.1.am.mk Zpz_sc04476.1.g00020.1.sm.mkhc Zpz_sc04481.1.g00050.1.am.mk Zpz_sc04533.1.g00020.1.sm.mk Zpz_sc04554.1.g00020.1.sm.mk Zpz_sc04585.1.g00020.1.am.mk Zpz_sc04596.1.g00020.1.sm.mk Zpz_sc04616.1.g00040.1.am.mk Zpz_sc04650.1.g00020.1.am.mk Zpz_sc04650.1.g00030.1.am.mk Zpz_sc04690.1.g00020.1.am.mk Zpz_sc04952.1.g00030.1.am.mk Zpz_sc05220.1.g00010.1.es.mkhc Zpz_sc05247.1.g00020.1.sm.mk Zpz_sc05355.1.g00010.1.am.mk Zpz_sc05571.1.g00010.1.am.mk Zpz_sc05571.1.g00020.1.am.mk Zpz_sc05688.1.g00030.1.am.mk Zpz_sc05972.1.g00010.1.am.mk Zpz_sc06106.1.g00010.1.am.mk Zpz_sc06991.1.g00010.1.am.mk
Zpz_sc07111.1.g00010.1.sm.mk Zpz_sc07153.1.g00010.1.am.mk Zpz_sc08350.1.g00010.1.am.mk Zpz_sc08352.1.g00010.1.am.mk Zpz_sc08722.1.g00010.1.am.mk
